Organism: Niallia endozanthoxylica. Proteins placed by automatic annotation (unreviewed entries).

Member: D-alanine--D-alanine ligase (EC 6.3.2.4). Genes: ddl (F4V44_21745, A0A5J5HC12)
  2 D-alanine + ATP = D-alanyl-D-alanine + ADP + phosphate + H(+) [RHEA:11224]
Member: UDP-N-acetylmuramate dehydrogenase (EC 1.3.1.98). Genes: murB (F4V44_08760, A0A5J5HV81)
  UDP-N-acetyl-alpha-D-muramate + NADP(+) = UDP-N-acetyl-3-O-(1-carboxyvinyl)-alpha-D-glucosamine + NADPH + H(+) [RHEA:12248]
Member: glutamate racemase (EC 5.1.1.3). Genes: racE (F4V44_13825, A0A5J5HSP7)
  L-glutamate = D-glutamate [RHEA:12813]
Member: UDP-N-acetylmuramoyl-L-alanine--D-glutamate ligase (EC 6.3.2.9). Genes: murD (F4V44_08775, A0A5J5HY02)
  UDP-N-acetyl-alpha-D-muramoyl-L-alanine + D-glutamate + ATP = UDP-N-acetyl-alpha-D-muramoyl-L-alanyl-D-glutamate + ADP + phosphate + H(+) [RHEA:16429]
Member: UDP-N-acetylglucosamine 1-carboxyvinyltransferase (EC 2.5.1.7). Genes: murA (F4V44_05115, A0A5J5I060), murA (F4V44_00125, A0A5J5IB18)
  phosphoenolpyruvate + UDP-N-acetyl-alpha-D-glucosamine = UDP-N-acetyl-3-O-(1-carboxyvinyl)-alpha-D-glucosamine + phosphate [RHEA:18681]
Member: UDP-N-acetylmuramate--L-alanine ligase (EC 6.3.2.8). Genes: murC (F4V44_05535, A0A5J5HZC2)
  UDP-N-acetyl-alpha-D-muramate + L-alanine + ATP = UDP-N-acetyl-alpha-D-muramoyl-L-alanine + ADP + phosphate + H(+) [RHEA:23372]
Member: UDP-N-acetylmuramoyl-L-alanyl-D-glutamate--2,6-diaminopimelate ligase (EC 6.3.2.13). Genes: murE (F4V44_08790, A0A5J5HVM1)
  UDP-N-acetyl-alpha-D-muramoyl-L-alanyl-D-glutamate + meso-2,6-diaminopimelate + ATP = UDP-N-acetyl-alpha-D-muramoyl-L-alanyl-gamma-D-glutamyl-meso-2,6-diaminopimelate + ADP + phosphate + H(+) [RHEA:23676]
Member: UDP-N-acetylmuramoyl-tripeptide--D-alanyl-D-alanine ligase (EC 6.3.2.10). Genes: murF (F4V44_21750, A0A5J5HBS7)
  D-alanyl-D-alanine + UDP-N-acetyl-alpha-D-muramoyl-L-alanyl-gamma-D-glutamyl-meso-2,6-diaminopimelate + ATP = UDP-N-acetyl-alpha-D-muramoyl-L-alanyl-gamma-D-glutamyl-meso-2,6-diaminopimeloyl-D-alanyl-D-alanine + ADP + phosphate + H(+) [RHEA:28374]
Member: phospho-N-acetylmuramoyl-pentapeptide-transferase (EC 2.7.8.13). Genes: mraY (F4V44_08780, A0A5J5HUB1)
  UDP-N-acetyl-alpha-D-muramoyl-L-alanyl-gamma-D-glutamyl-meso-2,6-diaminopimeloyl-D-alanyl-D-alanine + di-trans,octa-cis-undecaprenyl phosphate = di-trans,octa-cis-undecaprenyl diphospho-N-acetyl-alpha-D-muramoyl-L-alanyl-D-glutamyl-meso-2,6-diaminopimeloyl-D-alanyl-D-alanine + UMP [RHEA:28386]
Member: undecaprenyldiphospho-muramoylpentapeptide beta-N-acetylglucosaminyltransferase (EC 2.4.1.227). Genes: murG (F4V44_08765, A0A5J5HXY8)
  di-trans,octa-cis-undecaprenyl diphospho-N-acetyl-alpha-D-muramoyl-L-alanyl-D-glutamyl-meso-2,6-diaminopimeloyl-D-alanyl-D-alanine + UDP-N-acetyl-alpha-D-glucosamine = di-trans,octa-cis-undecaprenyl diphospho-[N-acetyl-alpha-D-glucosaminyl-(1->4)]-N-acetyl-alpha-D-muramoyl-L-alanyl-D-glutamyl-meso-2,6-diaminopimeloyl-D-alanyl-D-alanine + UDP + H(+) [RHEA:31227]
Other members. Genes: F4V44_26520 (A0A5J5GUC6), F4V44_26050 (A0A5J5GV10), F4V44_24515 (A0A5J5H2A8), F4V44_14295 (A0A5J5HP52), F4V44_08800 (A0A5J5HTW2), F4V44_09965 (A0A5J5HUF9), F4V44_09190 (A0A5J5HUJ2), F4V44_11045 (A0A5J5HWA3), F4V44_08795 (A0A5J5HWF5), F4V44_09880 (A0A5J5HX86), F4V44_10150 (A0A5J5HYV6), F4V44_10580 (A0A5J5HZG9)

Pathway: peptidoglycan biosynthesis (cell wall biogenesis) in Niallia endozanthoxylica.
